Complex: Predicted complex RIN3-STK16
Organism: Homo sapiens
Complex Portal accession: CPX-13657

Components:
- STK16 (Serine/threonine-protein kinase 16, UniProt O75716)
- RIN3 (Ras and Rab interactor 3, UniProt Q8TB24)

hu.MAP: huMAP3_00447.1
Evidence: machine learning method evidence used in automatic assertion (ECO:0008004)